C5-Branched dibasic acid metabolism - Kitasatospora purpeofusca
KEGG pathway kpur00660
Organism: Kitasatospora purpeofusca (Prokaryotes > Bacteria > Actinomycetota > Kitasatospora)
Genes are placed on KEGG's reference pathway by orthology. The organism may not use every step.
Only part of this genome's gene assignments is listed here.
Class: Metabolism > Carbohydrate metabolism

## Reactions
- (R)-2-Methylmalate <=> 2-Methylmaleate. (R)-2-Methylmalate <=> 2-Methylmaleate + H2O (R03896, EC 4.2.1.35). Catalysed by 3-isopropylmalate/(R)-2-methylmalate dehydratase large subunit: leuC (ACFCLZ_14405); 3-isopropylmalate/(R)-2-methylmalate dehydratase small subunit: leuD (ACFCLZ_14400).
- 2-Methylmaleate <=> D-erythro-3-Methylmalate. 2-Methylmaleate + H2O <=> D-erythro-3-Methylmalate (R03898, EC 4.2.1.35). Catalysed by 3-isopropylmalate/(R)-2-methylmalate dehydratase large subunit: leuC; 3-isopropylmalate/(R)-2-methylmalate dehydratase small subunit: leuD.
- Pyruvate => (S)-2-Acetolactate. (S)-2-Acetolactate + CO2 <=> 2 Pyruvate (R00226, EC 2.2.1.6). Catalysed by acetolactate synthase I/III small subunit: ilvN (ACFCLZ_14535).
- Itaconate <=> Itaconyl-CoA. ATP + Itaconate + CoA <=> ADP + Orthophosphate + Itaconyl-CoA (R02404, EC 6.2.1.5). Catalysed by succinyl-CoA synthetase alpha subunit: sucD (ACFCLZ_23200); succinyl-CoA synthetase beta subunit: sucC (ACFCLZ_23195).
